Arginine biosynthesis in Ponticoccus alexandrii C31

Genome GCF_016806125.1 (Alphaproteobacteria); 12 of 12 orthologous groups present.

- ArgA, N-acetylglutamate synthase (COG1246; EC 2.3.1.1): GQA70_RS03505 (WP_023849815.1, 172 aa), GQA70_RS17560 (WP_023851132.1, 148 aa)
- ArgJ, Glutamate N-acetyltransferase (ornithine transacetylase) (COG1364; EC 2.3.1.1;EC 2.3.1.35): GQA70_RS00905 (WP_023848537.1, 405 aa)
- ArgB, N-acetylglutamate kinase (COG0548; EC 2.7.2.8): GQA70_RS16905 (WP_031322690.1, 300 aa)
- ArgC, N-acetyl-gamma-glutamylphosphate reductase (COG0002; EC 1.2.1.38): GQA70_RS10515 (WP_023850608.1, 342 aa)
- ArgD, Acetylornithine aminotransferase (COG0160; EC 2.6.1.11): GQA70_RS06230 (WP_023852528.1, 424 aa)
- ArgD, Acetylornithine aminotransferase (COG4992; EC 2.6.1.11;EC 2.6.1.17): GQA70_RS14845 (WP_023851282.1, 390 aa)
- ArgE, Acetylornithine deacetylase (COG0624; EC 3.5.1.16): GQA70_RS01610 (WP_023848305.1, 379 aa), GQA70_RS02995 (WP_023847797.1, 400 aa), GQA70_RS09505 (WP_023850711.1, 456 aa), GQA70_RS09895 (WP_023850475.1, 409 aa), GQA70_RS12575 (WP_023849669.1, 386 aa), GQA70_RS15045 (WP_031323143.1, 416 aa), GQA70_RS16005 (WP_023849552.1, 386 aa), GQA70_RS21830 (WP_023852010.1, 403 aa), GQA70_RS22460 (WP_023852339.1, 362 aa), GQA70_RS23635 (WP_031323039.1, 374 aa)
- CarA, Carbamoylphosphate synthase small subunit (COG0505; EC 6.3.5.5): GQA70_RS11365 (WP_031322206.1, 381 aa)
- CarB, Carbamoylphosphate synthase large subunit (COG0458; EC 6.3.5.5): GQA70_RS01550 (WP_023848317.1, 1115 aa)
- ArgF, Ornithine carbamoyltransferase (COG0078; EC 2.1.3.3): GQA70_RS14840 (WP_023851283.1, 308 aa)
- ArgG, Argininosuccinate synthase (COG0137; EC 6.3.4.5): GQA70_RS19405 (WP_023848753.1, 408 aa)
- ArgH, Argininosuccinate lyase (COG0165; EC 4.3.2.1): GQA70_RS19030 (WP_023848675.1, 462 aa)
